MapMan bin: Protein biosynthesis > organelle machinery > plastidial ribosome > large ribosomal subunit proteome > component psRPL3
Species: Schrenkiella parvula
Database: MapMan bin assignment (PLAZA 5.0)
Identifier: 17.7.2.1.3
Parent bin: Protein biosynthesis > organelle machinery > plastidial ribosome > large ribosomal subunit proteome

Genes assigned to this bin (1):
- Sp4g25160
